TRNA-queuosine biosynthesis in Flagellimonas nanhaiensis

Class: tRNA modification. Proteins placed by automatic annotation (unreviewed entries).

Member: tRNA-guanosine(34) preQ1 transglycosylase (EC 2.4.2.29). Genes: tgt (DX873_17985, A0A371JL10)
  7-aminomethyl-7-carbaguanine + guanosine(34) in tRNA = 7-aminomethyl-7-carbaguanosine(34) in tRNA + guanine [RHEA:24104]
Member: S-adenosylmethionine:tRNA ribosyltransferase-isomerase (EC 2.4.99.17). Genes: queA (DX873_14500, A0A371JNS4)
  7-aminomethyl-7-carbaguanosine(34) in tRNA + S-adenosyl-L-methionine = epoxyqueuosine(34) in tRNA + adenine + L-methionine + 2 H(+) [RHEA:32155]
Member: epoxyqueuosine reductase (EC 1.17.99.6). Genes: queG (DX873_13780, A0A371JNC9)
  epoxyqueuosine(34) in tRNA + AH2 = queuosine(34) in tRNA + A + H2O [RHEA:32159]
